Pathway: Vitamin B6 metabolism - Streptomyces cynarae
KEGG pathway scyn00750
Organism: Streptomyces cynarae (Prokaryotes > Bacteria > Actinomycetota > Streptomyces)
Projected from a reference pathway through KEGG orthologs, so not all of it need apply to this organism.
Class: Metabolism > Metabolism of cofactors and vitamins

## Reactions
2-Oxo-3-hydroxy-4-phosphobutanoate <=> O-Phospho-4-hydroxy-L-threonine. O-Phospho-4-hydroxy-L-threonine + 2-Oxoglutarate <=> 2-Oxo-3-hydroxy-4-phosphobutanoate + L-Glutamate (R05085, EC 2.6.1.52). Catalysed by phosphoserine aminotransferase: serC (N8I84_18640).
Pyridoxine phosphate => Pyridoxal phosphate. Pyridoxine phosphate + Oxygen <=> Hydrogen peroxide + Pyridoxal phosphate (R00278, EC 1.4.3.5). Catalysed by pyridoxamine 5'-phosphate oxidase: N8I84_18310, pdxH (N8I84_18555).
D-Ribose 5-phosphate + D-Glyceraldehyde 3-phosphate + L-Glutamine => Pyridoxal phosphate. D-Ribose 5-phosphate + D-Glyceraldehyde 3-phosphate + L-Glutamine <=> Pyridoxal phosphate + L-Glutamate + 3 H2O + Orthophosphate (R10089, EC 4.3.3.6). Catalysed by pyridoxal 5'-phosphate synthase pdxS subunit: pdxS (N8I84_08290); pyridoxal 5'-phosphate synthase pdxT subunit: pdxT (N8I84_08285).
O-Phospho-4-hydroxy-L-threonine => 4-Hydroxy-L-threonine. O-Phospho-4-hydroxy-L-threonine + H2O <=> 4-Hydroxy-L-threonine + Orthophosphate (R05086, EC 4.2.3.1). Catalysed by threonine synthase: thrC (N8I84_18865), N8I84_25670, thrC (N8I84_27075).
Pyridoxine <=> Pyridoxal. Pyridoxine + NADP+ <=> Pyridoxal + NADPH + H+ (R01708, EC 1.1.1.65). Catalysed by pyridoxine 4-dehydrogenase: N8I84_17845, N8I84_37280.
Pyridoxine <=> Pyridoxal. Pyridoxine + Oxygen <=> Pyridoxal + Hydrogen peroxide (R01711, EC 1.4.3.5). Catalysed by pyridoxamine 5'-phosphate oxidase: N8I84_18310, pdxH.
Pyridoxamine phosphate => Pyridoxal phosphate. Pyridoxamine phosphate + H2O + Oxygen <=> Pyridoxal phosphate + Ammonia + Hydrogen peroxide (R00277, EC 1.4.3.5). Catalysed by pyridoxamine 5'-phosphate oxidase: N8I84_18310, pdxH.
Pyridoxamine <=> Pyridoxal. Pyridoxamine + H2O + Oxygen <=> Pyridoxal + Ammonia + Hydrogen peroxide (R01710, EC 1.4.3.5). Catalysed by pyridoxamine 5'-phosphate oxidase: N8I84_18310, pdxH.

## Modules complete in this genome
Pyridoxal phosphate biosynthesis, R5P + glyceraldehyde-3P + glutamine => pyridoxal-P (M00916)
